Pathway: Alanine, aspartate and glutamate metabolism - Vulcanimicrobium alpinum
KEGG pathway vab00250
Organism: Vulcanimicrobium alpinum (Prokaryotes > Bacteria > Vulcanimicrobiota > Vulcanimicrobium)
Derived from the reference map by orthology, which does not show that the pathway is active here.
Class: Metabolism > Amino acid metabolism

Reactions
- Succinate semialdehyde => Succinate. Succinate semialdehyde + NAD+ + H2O <=> Succinate + NADH + H+ (R00713, EC 1.2.1.16). Catalysed by succinate-semialdehyde dehydrogenase / glutarate-semialdehyde dehydrogenase: WPS_05560, gabD (WPS_33280).
- Succinate semialdehyde => Succinate. Succinate semialdehyde + NADP+ + H2O <=> Succinate + NADPH + H+ (R00714, EC 1.2.1.16, 1.2.1.79). Catalysed by succinate-semialdehyde dehydrogenase / glutarate-semialdehyde dehydrogenase: WPS_05560, gabD.
- L-Glutamate <=> Ammonia + 2-Oxoglutarate. L-Glutamate + NAD+ + H2O <=> 2-Oxoglutarate + Ammonia + NADH + H+ (R00243, EC 1.4.1.3). Catalysed by glutamate dehydrogenase (NAD(P)+): gdhA (WPS_06910).
- L-Glutamate <=> Ammonia + 2-Oxoglutarate. L-Glutamate + NADP+ + H2O <=> 2-Oxoglutarate + Ammonia + NADPH + H+ (R00248, EC 1.4.1.3). Catalysed by glutamate dehydrogenase (NAD(P)+): gdhA.
- L-Glutamate => L-Glutamine. ATP + L-Glutamate + Ammonia <=> ADP + Orthophosphate + L-Glutamine (R00253, EC 6.3.1.2). Catalysed by glutamine synthetase: WPS_16790, WPS_24060.
- L-Glutamine => Ammonia + L-Glutamate. L-Glutamine + H2O <=> L-Glutamate + Ammonia (R00256, EC 3.5.1.2, 6.3.5.5). Catalysed by carbamoyl-phosphate synthase large subunit: WPS_18190; carbamoyl-phosphate synthase small subunit: carA (WPS_18410); phosphoribosylformylglycinamidine synthase subunit PurQ / glutaminase: WPS_12320.
- L-Glutamine => Carbamoyl phosphate. 2 ATP + L-Glutamine + HCO3- + H2O <=> 2 ADP + Orthophosphate + L-Glutamate + Carbamoyl phosphate (R00575, EC 6.3.5.5). Catalysed by carbamoyl-phosphate synthase large subunit: WPS_18190; carbamoyl-phosphate synthase small subunit: carA.
- L-Glutamine => D-Glucosamine 6-phosphate. L-Glutamine + D-Fructose 6-phosphate <=> L-Glutamate + D-Glucosamine 6-phosphate (R00768, EC 2.6.1.16). Catalysed by glutamine---fructose-6-phosphate transaminase (isomerizing): glmS (WPS_17490), WPS_29170.
- L-Glutamine => 5-Phosphoribosylamine. 5-Phosphoribosylamine + Diphosphate + L-Glutamate <=> L-Glutamine + 5-Phospho-alpha-D-ribose 1-diphosphate + H2O (R01072, EC 2.4.2.14). Catalysed by amidophosphoribosyltransferase: purF (WPS_12470).
- (S)-1-Pyrroline-5-carboxylate <=> L-Glutamate. (S)-1-Pyrroline-5-carboxylate + NAD+ + 2 H2O <=> L-Glutamate + NADH + H+ (R00707, EC 1.2.1.88). Catalysed by 1-pyrroline-5-carboxylate dehydrogenase: putC (WPS_19900).
- (S)-1-Pyrroline-5-carboxylate <=> L-Glutamate. (S)-1-Pyrroline-5-carboxylate + NADP+ + 2 H2O <=> L-Glutamate + NADPH + H+ (R00708, EC 1.2.1.88). Catalysed by 1-pyrroline-5-carboxylate dehydrogenase: putC.
- L-Alanine => Pyruvate. L-Alanine + Glyoxylate <=> Pyruvate + Glycine (R00369, EC 2.6.1.44). Catalysed by alanine-glyoxylate transaminase / serine-glyoxylate transaminase / serine-pyruvate transaminase: WPS_34300.
- L-Aspartate <=> Oxaloacetate. L-Aspartate + 2-Oxoglutarate <=> Oxaloacetate + L-Glutamate (R00355, EC 2.6.1.1). Catalysed by aspartate aminotransferase: patA (WPS_13990).
- L-Aspartate => N6-(1,2-Dicarboxyethyl)-AMP. GTP + IMP + L-Aspartate <=> GDP + Orthophosphate + N6-(1,2-Dicarboxyethyl)-AMP (R01135, EC 6.3.4.4). Catalysed by adenylosuccinate synthase: purA (WPS_13080).
- N6-(1,2-Dicarboxyethyl)-AMP => Fumarate. N6-(1,2-Dicarboxyethyl)-AMP <=> Fumarate + AMP (R01083, EC 4.3.2.2). Catalysed by adenylosuccinate lyase: purB (WPS_12290).
- L-Aspartate => N-Carbamoyl-L-aspartate. Carbamoyl phosphate + L-Aspartate <=> Orthophosphate + N-Carbamoyl-L-aspartate (R01397, EC 2.1.3.2). Catalysed by aspartate carbamoyltransferase catalytic subunit: pyrB (WPS_18430).
- L-Aspartate => N-(L-Arginino)succinate. ATP + L-Citrulline + L-Aspartate <=> AMP + Diphosphate + N-(L-Arginino)succinate (R01954, EC 6.3.4.5). Catalysed by argininosuccinate synthase: argG (WPS_08230).
- N-(L-Arginino)succinate => Fumarate. N-(L-Arginino)succinate <=> Fumarate + L-Arginine (R01086, EC 4.3.2.1). Catalysed by argininosuccinate lyase: argH1 (WPS_08220).
